Cell wall organisation > hemicellulose > xylan > biosynthesis > glucuronosyltransferase activities > glucuronoxylan glucuronosyltransferase (IRX7)
Arabidopsis thaliana, MapMan bin assignment (MapMan store resource 532)

Identifier: 21.2.2.1.2.2
Parent bin: Cell wall organisation > hemicellulose > xylan > biosynthesis > glucuronosyltransferase activities

Genes assigned to this bin (2):
- F8H (glucuronoxylan glucuronosyltransferase, putative)
- FRA8 (Exostosin family protein)
